Protein modification > phosphorylation > TKL protein kinase superfamily > protein kinase (LRR-XII)
Solanum lycopersicum, MapMan bin assignment (MapMan store resource 539)

Identifier: 18.4.1.12
Parent bin: Protein modification > phosphorylation > TKL protein kinase superfamily

Genes assigned to this bin (34):
- Solyc02g150128
- LOC101244698 (probable LRR receptor-like serine/threonine-protein kinase At3g47570)
- Solyc06g005880
- LOC104645857 (probable LRR receptor-like serine/threonine-protein kinase At3g47570)
- LOC104645860 (probable LRR receptor-like serine/threonine-protein kinase At3g47570)
- LOC101243723 (receptor kinase-like protein Xa21)
- Solyc03g006030
- LOC101257348 (LRR receptor kinase CORE)
- LOC101266718 (MDIS1-interacting receptor like kinase 2-like)
- Solyc07g018180
- Solyc04g009040
- LOC138349090 (probable LRR receptor-like serine/threonine-protein kinase At3g47570)
- Solyc02g072400
- Solyc06g006024
- LOC101266628 (LRR receptor-like serine/threonine-protein kinase RGI1)
- LOC101256934 (putative receptor-like protein kinase At3g47110)
- Solyc03g006100
- LOC101246542 (putative receptor-like protein kinase At3g47110)
- Solyc07g005920
- Solyc03g006080
- Solyc02g031790
- Solyc06g048740
- LOC101246565 (MDIS1-interacting receptor like kinase 2-like)
- Solyc08g075593
- LOC101266316 (putative receptor-like protein kinase At3g47110)
- LOC101264408 (probable LRR receptor-like serine/threonine-protein kinase At3g47570)
- LOC101265539 (MDIS1-interacting receptor like kinase 2-like)
- LOC101259509 (LRR receptor-like serine/threonine-protein kinase FLS2)
- Solyc02g072480
- LOC101258336 (putative receptor-like protein kinase At3g47110)
- LOC101246110 (probable LRR receptor-like serine/threonine-protein kinase At3g47570)
- LOC101253586 (MDIS1-interacting receptor like kinase 2-like)
- LOC101263667 (LRR receptor-like serine/threonine-protein kinase FLS2)
- Solyc06g006010
